Protein modification > cysteine disulfide formation
Eucalyptus grandis, MapMan bin assignment (PLAZA 5.0)

Identifier: 18.12
Parent bin: Protein modification
Child terms with annotated genes: Protein modification > cysteine disulfide formation > endoplasmic reticulum (9); Protein modification > cysteine disulfide formation > chloroplast (2); Protein modification > cysteine disulfide formation > mitochondrion (2); Protein modification > cysteine disulfide formation > apoplast (2)

Protein modification > cysteine disulfide formation > endoplasmic reticulum (9):
- LOC104421685 (protein disulfide isomerase-like 5-1)
- LOC104424708 (protein disulfide isomerase-like 2-3)
- LOC104426806 (protein disulfide-isomerase like 2-1)
- LOC104432871 (protein disulfide isomerase-like 1-4)
- LOC104437343 (protein disulfide-isomerase 5-2)
- LOC104440773 (endoplasmic reticulum oxidoreductin-1)
- LOC104449878 (protein disulfide isomerase-like 1-6)
- LOC104450030 (endoplasmic reticulum oxidoreductin-1)
- LOC104450929 (protein disulfide-isomerase)

Protein modification > cysteine disulfide formation > chloroplast (2):
LOC104422808, LOC104448144

Protein modification > cysteine disulfide formation > mitochondrion (2):
LOC104454037, LOC104453104

Protein modification > cysteine disulfide formation > apoplast (2):
LOC104433182, LOC104433186
